D-Amino acid metabolism - Hydractinia symbiolongicarpus
KEGG pathway hsy00470
Organism: Hydractinia symbiolongicarpus (Eukaryotes > Animals > other Eumetazoa > Cnidarians)
Projected from a reference pathway through KEGG orthologs, so not all of it need apply to this organism.
Class: Metabolism > Metabolism of other amino acids

Reactions
- D-Aspartate => Oxaloacetate. D-Aspartate + H2O + Oxygen <=> Oxaloacetate + Ammonia + Hydrogen peroxide (R00359, EC 1.4.3.1). Catalysed by D-aspartate oxidase: 130621230, 130621820, 130624170, 130656998.
- D-Glutamate => 5-Oxo-D-proline. D-Glutamate <=> 5-Oxo-D-proline + H2O (R01583, EC 4.2.1.48). Catalysed by D-glutamate cyclase: 130656911.
- L-Serine <=> D-Serine (R00589, EC 5.1.1.18). Catalysed by serine racemase: 130623653, 130623655, 130641510.
- D-Cysteine => Pyruvate. D-Cysteine + H2O <=> Hydrogen sulfide + Ammonia + Pyruvate (R01874, EC 4.4.1.15). Catalysed by D-cysteine desulfhydrase: 130635877.
